MapMan bin: Protein translocation > nucleus > nucleocytoplasmic transport > nuclear pore complex (NPC) > outer ring > scaffold nucleoporin (NUP43)
Species: Lotus japonicus
Database: MapMan bin assignment (PLAZA 5.0)
Identifier: 23.5.1.1.1.6
Parent bin: Protein translocation > nucleus > nucleocytoplasmic transport > nuclear pore complex (NPC) > outer ring

Genes assigned to this bin (1):
- Lj4g0023904
